Tricarboxylic acid cycle in Azospirillum lipoferum

Class: Carbohydrate metabolism. Proteins placed by automatic annotation (unreviewed entries).

Sub-pathway: isocitrate from oxaloacetate
Step 1 of 2: citrate synthase (unknown stereospecificity) (EC 2.3.3.16); citrate (Si)-synthase (EC 2.3.3.1). Genes: gltA (FZ942_15170, A0A5A9GMY5), gltA (FZ942_06500, A0A5A9GWV0)
  oxaloacetate + acetyl-CoA + H2O = citrate + CoA + H(+) [RHEA:16845]
Step 2 of 2: aconitate hydratase (EC 4.2.1.3); 2-methylisocitrate dehydratase (EC 4.2.1.99). Genes: acnB (FZ942_32615, A0A5A9G350), acnA (FZ942_02665, A0A5A9GUE4)
  citrate = D-threo-isocitrate [RHEA:10336]
  (2S,3R)-3-hydroxybutane-1,2,3-tricarboxylate = 2-methyl-cis-aconitate + H2O [RHEA:17941]

Sub-pathway: succinate from succinyl-CoA (ligase route)
Step 1 of 1: succinate--CoA ligase (ADP-forming) (EC 6.2.1.5); succinate--CoA ligase (GDP-forming) (EC 6.2.1.4). Genes: sucD (FZ942_29010, A0A5A9GG40), sucD (FZ942_18420, A0A5A9GKA3)
  succinate + ATP + CoA = succinyl-CoA + ADP + phosphate [RHEA:17661]
  GTP + succinate + CoA = succinyl-CoA + GDP + phosphate [RHEA:22120]
Step 1 of 1: succinate--CoA ligase (ADP-forming) (EC 6.2.1.5); succinate--CoA ligase (GDP-forming) (EC 6.2.1.4); malate--CoA ligase (EC 6.2.1.9). Genes: sucC (FZ942_29005, A0A5A9GCM8), sucC (FZ942_18425, A0A5A9GJW3)
  succinate + ATP + CoA = succinyl-CoA + ADP + phosphate [RHEA:17661]
  GTP + succinate + CoA = succinyl-CoA + GDP + phosphate [RHEA:22120]
  (S)-malate + ATP + CoA = (S)-malyl-CoA + ADP + phosphate [RHEA:26193]

Sub-pathway: fumarate from succinate (eukaryal route)
Step 1 of 1: succinate dehydrogenase (EC 1.3.5.1). Genes: FZ942_01135 (A0A5A9GTF5), FZ942_01130 (A0A5A9GTI2)
  a quinone + succinate = fumarate + a quinol [RHEA:40523]

Sub-pathway: (S)-malate from fumarate
Step 1 of 1: fumarate hydratase (EC 4.2.1.2). Genes: fumC (FZ942_13065, A0A5A9GNT1), fumC (FZ942_05770, A0A5A9GVY4)
  (S)-malate = fumarate + H2O [RHEA:12460]

Not placed at a step:
Other members. Genes: sdhD (FZ942_01125, A0A5A9GWB1)
